Organism: Brassica rapa FPsc
Source: Brapa_fpscCyc enzyme list, placed on PMN pathways by enzyme name (computationally predicted pathway/genome database)

Steps:
1. UDP-N-acetyl-α-D-glucosamine + a (3R)-3-hydroxytetradecanoyl-[acp] => UDP-3-O-[(3R)-3-hydroxymyristoyl]-N-acetyl-α-D-glucosamine + a soluble [acyl-carrier protein] (EC 2.3.1.129)
   enzyme: UDP-N-acetylglucosamine acyltransferase, encoded by Brara.H01437, Brara.A00777
2. UDP-3-O-[(3R)-3-hydroxymyristoyl]-N-acetyl-α-D-glucosamine + H2O => UDP-3-O-[(3R)-3-hydroxymyristoyl]-α-D-glucosamine + acetate (EC 3.5.1.108)
   enzyme: UDP-3-O-acyl-N-acetylglucosamine deacetylase, encoded by Brara.H02091
3. a (3R)-3-hydroxytetradecanoyl-[acp] + UDP-3-O-[(3R)-3-hydroxymyristoyl]-α-D-glucosamine => UDP-2-N,3-O-bis[(3R)-3-hydroxytetradecanoyl]-α-D-glucosamine + a soluble [acyl-carrier protein] + H+ (EC 2.3.1.191)
   enzyme: UDP-3-O-(3-hydroxymyristoyl)glucosamine N-acyltransferase, encoded by Brara.I02138
4. H2O + UDP-2-N,3-O-bis[(3R)-3-hydroxytetradecanoyl]-α-D-glucosamine => 2 H+ + lipid X (E. coli) + UMP (EC 3.6.1.54)
   no enzyme is linked to this step in the database
5. lipid X (E. coli) + UDP-2-N,3-O-bis[(3R)-3-hydroxytetradecanoyl]-α-D-glucosamine => lipid A disaccharide (E. coli) + UDP + H+ (EC 2.4.1.182)
   enzyme: lipid A disaccharide synthase, encoded by Brara.G00443
6. lipid A disaccharide (E. coli) + ATP => lipid IVA (E. coli) + ADP + H+ (EC 2.7.1.130)
   enzyme: tetraacyldisaccharide 4'-kinase, encoded by Brara.B02777

Genes (6): Brara.H01437, Brara.A00777, Brara.H02091, Brara.I02138, Brara.G00443, Brara.B02777

The pathway described above is: lipid IVA biosynthesis

Identifier: NAGLIPASYN-PWY
Synonyms: lipid-A-precursor biosynthesis (E. coli)
Pathway class: Lipid IVA Biosynthesis
Linked pathways: UDP-N-acetyl-α-D-glucosamine -> UDP-N-acetyl-D-glucosamine biosynthesis I; lipid IVA (E. coli) -> Kdo transfer to lipid IVA I; a (3R)-3-hydroxytetradecanoyl-[acp] -> palmitate biosynthesis II (bacteria and plants)
Evidence in the reference record: experimental

Summary (from the reference record of this pathway):
Lipid A is a major cell envelop component of Gram-negative bacteria. There is no evidence of existence of lipid A in plants. However many gene homologous of the pathway have been identified from the Arabidopsis genome. It suggests that plants may use a similar pathway in synthesizing structural-similar compounds.
